Organism: Yoonia ponticola. Proteins placed by automatic annotation (unreviewed entries).

Member: D-alanine--D-alanine ligase (EC 6.3.2.4). Genes: ddl (FHS72_002442, A0A7W9EYJ2)
  2 D-alanine + ATP = D-alanyl-D-alanine + ADP + phosphate + H(+) [RHEA:11224]
Member: UDP-N-acetylmuramate dehydrogenase (EC 1.3.1.98). Genes: murB (FHS72_002441, A0A7W9BLQ9)
  UDP-N-acetyl-alpha-D-muramate + NADP(+) = UDP-N-acetyl-3-O-(1-carboxyvinyl)-alpha-D-glucosamine + NADPH + H(+) [RHEA:12248]
Member: glutamate racemase (EC 5.1.1.3). Genes: murI (FHS72_001321, A0A7W9BKF4)
  L-glutamate = D-glutamate [RHEA:12813]
Member: UDP-N-acetylmuramoyl-L-alanine--D-glutamate ligase (EC 6.3.2.9). Genes: murD (FHS72_002431, A0A7W9F0D1)
  UDP-N-acetyl-alpha-D-muramoyl-L-alanine + D-glutamate + ATP = UDP-N-acetyl-alpha-D-muramoyl-L-alanyl-D-glutamate + ADP + phosphate + H(+) [RHEA:16429]
Member: UDP-N-acetylglucosamine 1-carboxyvinyltransferase (EC 2.5.1.7). Genes: murA (FHS72_002884, A0A7W9BMG9)
  phosphoenolpyruvate + UDP-N-acetyl-alpha-D-glucosamine = UDP-N-acetyl-3-O-(1-carboxyvinyl)-alpha-D-glucosamine + phosphate [RHEA:18681]
Member: UDP-N-acetylmuramate--L-alanine ligase (EC 6.3.2.8). Genes: murC (FHS72_002437, A0A7W9BM09)
  UDP-N-acetyl-alpha-D-muramate + L-alanine + ATP = UDP-N-acetyl-alpha-D-muramoyl-L-alanine + ADP + phosphate + H(+) [RHEA:23372]
Member: UDP-N-acetylmuramoyl-L-alanyl-D-glutamate--2,6-diaminopimelate ligase (EC 6.3.2.13). Genes: murE (FHS72_002428, A0A7W9EYH2)
  UDP-N-acetyl-alpha-D-muramoyl-L-alanyl-D-glutamate + meso-2,6-diaminopimelate + ATP = UDP-N-acetyl-alpha-D-muramoyl-L-alanyl-gamma-D-glutamyl-meso-2,6-diaminopimelate + ADP + phosphate + H(+) [RHEA:23676]
Member: peptidoglycan glycosyltransferase (EC 2.4.99.28). Genes: mtgA (FHS72_000763, A0A7W9BIX4), FHS72_002642 (A0A7W9BM51), FHS72_001360 (A0A7W9EXJ1), mrdB (FHS72_002825, A0A7W9EYU3)
  [GlcNAc-(1->4)-Mur2Ac(oyl-L-Ala-gamma-D-Glu-L-Lys-D-Ala-D-Ala)](n)-di-trans,octa-cis-undecaprenyl diphosphate + beta-D-GlcNAc-(1->4)-Mur2Ac(oyl-L-Ala-gamma-D-Glu-L-Lys-D-Ala-D-Ala)-di-trans,octa-cis-undecaprenyl diphosphate = [GlcNAc-(1->4)-Mur2Ac(oyl-L-Ala-gamma-D-Glu-L-Lys-D-Ala-D-Ala)](n+1)-di-trans,octa-cis-undecaprenyl diphosphate + di-trans,octa-cis-undecaprenyl diphosphate + H(+) [RHEA:23708]
Member: UDP-N-acetylmuramoyl-tripeptide--D-alanyl-D-alanine ligase (EC 6.3.2.10). Genes: murF (FHS72_002429, A0A7W9EYK7)
  D-alanyl-D-alanine + UDP-N-acetyl-alpha-D-muramoyl-L-alanyl-gamma-D-glutamyl-meso-2,6-diaminopimelate + ATP = UDP-N-acetyl-alpha-D-muramoyl-L-alanyl-gamma-D-glutamyl-meso-2,6-diaminopimeloyl-D-alanyl-D-alanine + ADP + phosphate + H(+) [RHEA:28374]
Member: phospho-N-acetylmuramoyl-pentapeptide-transferase (EC 2.7.8.13). Genes: mraY (FHS72_002430, A0A7W9F036)
  UDP-N-acetyl-alpha-D-muramoyl-L-alanyl-gamma-D-glutamyl-meso-2,6-diaminopimeloyl-D-alanyl-D-alanine + di-trans,octa-cis-undecaprenyl phosphate = di-trans,octa-cis-undecaprenyl diphospho-N-acetyl-alpha-D-muramoyl-L-alanyl-D-glutamyl-meso-2,6-diaminopimeloyl-D-alanyl-D-alanine + UMP [RHEA:28386]
Member: undecaprenyldiphospho-muramoylpentapeptide beta-N-acetylglucosaminyltransferase (EC 2.4.1.227). Genes: murG (FHS72_002436, A0A7W9BM18)
  di-trans,octa-cis-undecaprenyl diphospho-N-acetyl-alpha-D-muramoyl-L-alanyl-D-glutamyl-meso-2,6-diaminopimeloyl-D-alanyl-D-alanine + UDP-N-acetyl-alpha-D-glucosamine = di-trans,octa-cis-undecaprenyl diphospho-[N-acetyl-alpha-D-glucosaminyl-(1->4)]-N-acetyl-alpha-D-muramoyl-L-alanyl-D-glutamyl-meso-2,6-diaminopimeloyl-D-alanyl-D-alanine + UDP + H(+) [RHEA:31227]
Other members. Genes: FHS72_000039 (A0A7W9BH76), murJ (FHS72_000102, A0A7W9BH79), FHS72_000038 (A0A7W9BHT9), FHS72_000947 (A0A7W9BJ11), FHS72_001082 (A0A7W9BJ52), FHS72_002257 (A0A7W9BLE7), FHS72_002990 (A0A7W9BMU0), FHS72_003131 (A0A7W9BN00), FHS72_003130 (A0A7W9BN28), FHS72_000949 (A0A7W9EX29), FHS72_000214 (A0A7W9EXZ6), FHS72_002108 (A0A7W9EY83), FHS72_003087 (A0A7W9EZ53), FHS72_003090 (A0A7W9F0P5)

Pathway: peptidoglycan biosynthesis (cell wall biogenesis) in Yoonia ponticola.
